(S)-allantoin degradation in Sinocyclocheilus anshuiensis

Class: Nitrogen metabolism. Proteins placed by automatic annotation (unreviewed entries).

Sub-pathway: allantoate from (S)-allantoin
Step 1 of 1: allantoinase (EC 3.5.2.5). Genes: zgc:103559 (A0A671SV10), ENSSANG00000050285.1 (A0A671T1T9)
  (S)-allantoin + H2O = allantoate + H(+) [RHEA:17029]
